# Galactose metabolism - Candidatus Sulfidibacterium hydrothermale
KEGG pathway shyr00052
Organism: Candidatus Sulfidibacterium hydrothermale (Prokaryotes > Bacteria > Bacteroidota > Sulfidibacterium)
The steps and any description are KEGG's general ones. This genome's genes are matched to them by orthology.
Class: Metabolism > Carbohydrate metabolism

## Galactose degradation, Leloir pathway, galactose => alpha-D-glucose-1P (module M00632, partly present)
1. D-Galactose <=> alpha-D-Galactose (R10619, EC 5.1.3.3). Catalysed by aldose 1-epimerase: LA303_01290.
2. alpha-D-Galactose => alpha-D-Galactose 1-phosphate. ATP + alpha-D-Galactose <=> ADP + alpha-D-Galactose 1-phosphate (R01092, EC 2.7.1.6). Catalysed by galactokinase: galK (LA303_01400).
3. alpha-D-Galactose 1-phosphate + UDP-glucose <=> UDP-alpha-D-galactose + D-Glucose 1-phosphate. Reaction R00955. No gene is listed for this step.
4. UDP-alpha-D-galactose <=> UDP-glucose. UDP-glucose <=> UDP-alpha-D-galactose (R00291, EC 5.1.3.2). Catalysed by UDP-glucose 4-epimerase: galE (LA303_05025).

## Further reactions
  D-Tagatose 6-phosphate <=> D-Tagatose 1,6-bisphosphate. D-Tagatose 6-phosphate + ATP <=> D-Tagatose 1,6-bisphosphate + ADP (R03236, EC 2.7.1.11). Catalysed by ATP-dependent phosphofructokinase / diphosphate-dependent phosphofructokinase: LA303_02740, LA303_05285, LA303_13285.
  alpha-D-Glucose <=> alpha-D-Glucose 6-phosphate. ATP + alpha-D-Glucose <=> ADP + alpha-D-Glucose 6-phosphate (R01786, EC 2.7.1.2). Catalysed by glucokinase: LA303_00690, LA303_00695, LA303_02735, LA303_10410.
  Galactan => D-Galactose. Galactan + H2O <=> D-Galactose + Galactan (R01105, EC 3.2.1.23). Catalysed by beta-galactosidase: LA303_01265.
  alpha-D-Galactosyl-(1->3)-1D-myo-inositol <=> D-Galactose + myo-Inositol. alpha-D-Galactosyl-(1->3)-1D-myo-inositol + H2O <=> myo-Inositol + D-Galactose (R01194, EC 3.2.1.22). Catalysed by alpha-galactosidase: LA303_04970.
  Raffinose => Sucrose. Raffinose + H2O <=> D-Galactose + Sucrose (R01103, EC 3.2.1.22). Catalysed by alpha-galactosidase: LA303_04970.
  Melibiose => D-Galactose + D-Glucose. Melibiose + H2O <=> D-Galactose + D-Glucose (R01101, EC 3.2.1.22). Catalysed by alpha-galactosidase: LA303_04970.
  Stachyose => D-Galactose + Raffinose. Stachyose + H2O <=> Raffinose + D-Galactose (R03634, EC 3.2.1.22). Catalysed by alpha-galactosidase: LA303_04970.
  D-Gal alpha 1->6D-Gal alpha 1->6D-Glucose => Melibiose + D-Galactose. D-Gal alpha 1->6D-Gal alpha 1->6D-Glucose + H2O <=> D-Galactose + Melibiose (R05549, EC 3.2.1.22). Catalysed by alpha-galactosidase: LA303_04970.
  D-Glucose 1-phosphate <=> alpha-D-Glucose 6-phosphate (R00959, EC 5.4.2.2). Catalysed by phosphoglucomutase: LA303_06800.
  3-beta-D-Galactosyl-sn-glycerol <=> Glycerol + D-Galactose. 3-beta-D-Galactosyl-sn-glycerol + H2O <=> D-Galactose + Glycerol (R01104, EC 3.2.1.22). Catalysed by alpha-galactosidase: LA303_04970.
  Epimelibiose <=> D-Mannose + D-Galactose. Epimelibiose + H2O <=> D-Mannose + D-Galactose (R01329, EC 3.2.1.22). Catalysed by alpha-galactosidase: LA303_04970.
  Melibiitol <=> D-Sorbitol + D-Galactose. Melibiitol + H2O <=> D-Sorbitol + D-Galactose (R02926, EC 3.2.1.22). Catalysed by alpha-galactosidase: LA303_04970.
